Glycerolipid metabolism - Oxyplasma meridianum
KEGG pathway omr00561
Organism: Oxyplasma meridianum (Prokaryotes > Archaea > Thermoplasmatota > Oxyplasma)
Genes are placed on KEGG's reference pathway by orthology. The organism may not use every step.
Only part of this genome's gene assignments is listed here.
Class: Metabolism > Lipid metabolism

## Reactions
UDP-glucose => UDP-6-sulfoquinovose. UDP-glucose + Sulfite <=> UDP-6-sulfoquinovose + H2O (R05775, EC 3.13.1.1). Catalysed by UDP-sulfoquinovose synthase: agl3 (OXIME_001218).
